Polypeptide chain elongation in Pyronema omphalodes CBS 100304

Class: Protein biosynthesis. Proteins placed by automatic annotation (unreviewed entries).

Member. Genes: PCON_12723 (U4LEH3)
  ATP + H2O = ADP + phosphate + H(+) [RHEA:13065]
Other members. Genes: MEF1 (PCON_10771, U4LH37)
